# Lipid metabolism > fatty acid biosynthesis > plastidial fatty acid synthase (ptFAS) system > ketoacyl-ACP synthase (ptKAS) activities > ketoacyl-ACP synthase II

Organism: Setaria viridis
Source: MapMan bin assignment (PLAZA 5.0)

Genes assigned to this bin (2):
- LOC117836113 (3-oxoacyl-[acyl-carrier-protein] synthase II, chloroplastic)
- LOC117845265 (3-oxoacyl-[acyl-carrier-protein] synthase II, chloroplastic)

Identifier: 5.1.4.2.2
Parent bin: Lipid metabolism > fatty acid biosynthesis > plastidial fatty acid synthase (ptFAS) system > ketoacyl-ACP synthase (ptKAS) activities
